Organism: Nonomuraea mesophila. Proteins placed by automatic annotation (unreviewed entries).

Sub-pathway: 5-oxo-4,5-dihydro-2-furylacetate from catechol
Step 3 of 3: muconolactone Delta-isomerase (EC 5.3.3.4). Genes: E1295_37870 (A0A4R5EHD9)
  (S)-muconolactone = (4,5-dihydro-5-oxofuran-2-yl)-acetate [RHEA:12348]

Pathway: beta-ketoadipate pathway (aromatic compound metabolism) in Nonomuraea mesophila.
